Organism: Phyllostachys edulis
Source: MapMan bin assignment (PLAZA 5.0)

Genes assigned to this bin (11):
PH02Gene06106 PH02Gene15783 PH02Gene19440 PH02Gene23056 PH02Gene27867 PH02Gene32517 PH02Gene38544 PH02Gene38976 PH02Gene40662 PH02Gene44208 PH02Gene44918

MapMan bin: Cell cycle organisation > cytokinesis > preprophase microtubule organization > TON1-TRM-PP2A (TTP) preprophase band formation complex > catalytic component PP2A-phosphatase
Identifier: 13.4.1.2.3
Parent bin: Cell cycle organisation > cytokinesis > preprophase microtubule organization > TON1-TRM-PP2A (TTP) preprophase band formation complex
